EMBL GEMs Desulfonauticus submarinus DSM 15269: Nucleotides
Organism: Desulfonauticus submarinus DSM 15269
4 reactions and 2 genes.
The model file names no subsystems; reactions are grouped by the subsystem or pathway that their identifiers have in BiGG, VMH, KEGG or MetaCyc, so a group may be only a fragment of its pathway.

1. Adenylate kinase (d form)
   DAMP + DATP ⇌ 2 DADP  (cytosol)
   Genes: WP_092061669.1

2. Adenylate kinase
   CMP + CTP ⇌ 2 CDP  (cytosol)
   Genes: WP_092061669.1

3. Adenylate kinase
   CTP + DCMP ⇌ CDP + DCDP  (cytosol)
   Genes: WP_092061669.1

4. Sulfate adenylyltransferase, EC 2.7.7.4
   ATP + H+ + Sulfate → Adenosine 5'-phosphosulfate + Diphosphate  (cytosol)
   Genes: WP_092066019.1